Organism: Crateriforma conspicua. Proteins placed by automatic annotation (unreviewed entries).

Sub-pathway: (R)-pantoate from 3-methyl-2-oxobutanoate
Step 1 of 2: 3-methyl-2-oxobutanoate hydroxymethyltransferase (EC 2.1.2.11). Genes: panB (Pan14r_43800, A0A5C5YB44)
  (6R)-5,10-methylene-5,6,7,8-tetrahydrofolate + 3-methyl-2-oxobutanoate + H2O = 2-dehydropantoate + (6S)-5,6,7,8-tetrahydrofolate [RHEA:11824]
Step 2 of 2: 2-dehydropantoate 2-reductase (EC 1.1.1.169). Genes: Pan14r_24780 (A0A5C5Y5H6)
  (R)-pantoate + NADP(+) = 2-dehydropantoate + NADPH + H(+) [RHEA:16233]

Sub-pathway: beta-alanine from L-aspartate
Step 1 of 1: aspartate 1-decarboxylase (EC 4.1.1.11). Genes: panD (Pan14r_48580, A0A5C5YC78)
  L-aspartate + H(+) = beta-alanine + CO2 [RHEA:19497]

Sub-pathway: (R)-pantothenate from (R)-pantoate and beta-alanine
Step 1 of 1: pantoate--beta-alanine ligase (AMP-forming) (EC 6.3.2.1). Genes: panC (Pan14r_21610, A0A5C5Y6H7)
  (R)-pantoate + beta-alanine + ATP = (R)-pantothenate + AMP + diphosphate + H(+) [RHEA:10912]

Pathway: (R)-pantothenate biosynthesis (cofactor biosynthesis) in Crateriforma conspicua.
